L-kynurenine degradation in Actinokineospora terrae

Class: Amino-acid degradation. Proteins placed by automatic annotation (unreviewed entries).

Sub-pathway: L-alanine and anthranilate from L-kynurenine
Step 1 of 1: kynureninase (EC 3.7.1.3). Genes: SAMN04487818_101349 (A0A1H9KX54)
  3-hydroxy-L-kynurenine + H2O = 3-hydroxyanthranilate + L-alanine + H(+) [RHEA:25143]
  L-kynurenine + H2O = anthranilate + L-alanine + H(+) [RHEA:16813]
